Target: Frk
Organism: Mus musculus (translated from human by orthology)
Evidence: text mining, prediction, high-throughput screens or automatic expansion of pathway diagrams; not curated as such by hand
Identifier: Q922K9
Protein name: Tyrosine-protein kinase FRK

Text-mined or predicted regulation:
Transcription factors without a cited paper, each regulates transcription of Frk: Cebpa, Ctcf, Esr1, Fos, Foxa1, Prdm14, Sox2, Stat1, Tfap2c [PAZAR, DoRothEA confidence D]; Gata3 [HOCOMOCO, PAZAR, DoRothEA confidence C]; Hnf4a [JASPAR, PAZAR, DoRothEA confidence C]; Mybl2 [ReMap, DoRothEA confidence D]
Phosphorylation at Tyr53 by Styk1 [PhosphoNetworks]
Phosphorylation at Tyr504 by Styk1 [PhosphoNetworks]